# Tyrosine metabolism - Bacteroides ovatus
KEGG pathway boa00350
Organism: Bacteroides ovatus (Prokaryotes > Bacteria > Bacteroidota > Bacteroides)
The steps and any description are KEGG's general ones. This genome's genes are matched to them by orthology.
Class: Metabolism > Amino acid metabolism

[Reactions]
- L-Tyrosine <=> 3-(4-Hydroxyphenyl)pyruvate. L-Tyrosine + 2-Oxoglutarate <=> 3-(4-Hydroxyphenyl)pyruvate + L-Glutamate (R00734, EC 2.6.1.1, 2.6.1.9). Catalysed by aspartate aminotransferase: aspC (Bovatus_01560), Bovatus_02396; histidinol-phosphate aminotransferase: hisC_1 (Bovatus_00097), hisC_2 (Bovatus_03503).
